Regulon: Potri.007G109100 targets
Species: Populus trichocarpa
Database: PlantRegMap
Method: promoter scan with the factor's binding motif, no further support

Genes with the motif in their promoter (643):
Potri.006G179800, Potri.017G123800, Potri.001G044600, Potri.001G011100, Potri.001G456400, Potri.004G062300, Potri.012G142400, Potri.T179600, Potri.006G158700, Potri.004G136800, Potri.008G161800, Potri.007G011800, Potri.017G152600, Potri.006G002600, Potri.003G165800, Potri.019G116700, Potri.002G254300, Potri.002G166400, Potri.010G147400, Potri.T027200, Potri.013G152700, Potri.012G015300, Potri.001G088500, Potri.001G208000, Potri.008G223700,
Potri.T069300, Potri.016G109500, Potri.011G138500, Potri.014G182600, Potri.010G190200, Potri.T047000, Potri.016G083800, Potri.017G133200, Potri.006G007000, Potri.012G091400, Potri.T091500, Potri.015G144700, Potri.019G085400, Potri.017G092600, Potri.013G133100, Potri.001G205300, Potri.005G254100, Potri.009G127900, Potri.003G130700, Potri.019G003300, Potri.004G081300, Potri.016G106200, Potri.003G037700, Potri.002G185400, Potri.009G123000,
Potri.011G061600, Potri.010G146900, Potri.006G095900, Potri.T058500, Potri.017G014700, Potri.016G082200, Potri.015G060000, Potri.005G002300, Potri.001G430700, Potri.001G305100, Potri.008G082600, Potri.008G065200, Potri.011G110900, Potri.009G091400, Potri.004G177300, Potri.010G128100, Potri.010G232800, Potri.006G264300, Potri.013G021900, Potri.005G244200, Potri.009G098400, Potri.019G095300, Potri.014G149800, Potri.001G106300, Potri.008G209500,
Potri.011G001700, Potri.010G079100, Potri.T089500, Potri.012G091900, Potri.001G381200, Potri.004G183000, Potri.018G142800, Potri.010G210100, Potri.005G201800, Potri.016G111300, Potri.010G210700, Potri.002G079600, Potri.014G174200, Potri.001G059400, Potri.007G049500, Potri.006G274600, Potri.012G125100, Potri.008G133000, Potri.011G062600, Potri.001G335800, Potri.005G116500, Potri.004G092600, Potri.016G016500, Potri.001G210600, Potri.014G188700,
Potri.015G076400, Potri.007G138900, Potri.016G114100, Potri.005G056900, Potri.011G121800, Potri.010G085400, Potri.006G024500, Potri.001G421100, Potri.010G061400, Potri.019G103200, Potri.004G054500, Potri.014G070200, Potri.001G158700, Potri.009G009000, Potri.001G368000, Potri.002G076500, Potri.001G001600, Potri.005G191400, Potri.003G053000, Potri.003G202200, Potri.006G269000, Potri.017G151900, Potri.002G257300, Potri.017G035600, Potri.013G141900,
Potri.006G045900, Potri.004G179300, Potri.005G135400, Potri.013G055500, Potri.001G464800, Potri.004G151500, Potri.010G121200, Potri.015G086800, Potri.001G464700, Potri.002G098600, Potri.001G104900, Potri.T158500, Potri.002G142800, Potri.010G218300, Potri.008G146400, Potri.019G039800, Potri.005G189900, Potri.T016200, Potri.018G110800, Potri.007G011700, Potri.002G197200, Potri.001G014100, Potri.005G027800, Potri.003G126200, Potri.014G043000,
Potri.001G325400, Potri.018G106700, Potri.003G184000, Potri.015G004900, Potri.T181600, Potri.002G150000, Potri.013G079200, Potri.005G089100, Potri.011G004600, Potri.002G076600, Potri.005G053300, Potri.019G064200, Potri.016G115300, Potri.001G126500, Potri.015G066400, Potri.006G077900, Potri.001G078700, Potri.014G106900, Potri.009G045500, Potri.006G017700, Potri.008G001000, Potri.004G153800, Potri.008G000600, Potri.001G461900, Potri.001G323200,
Potri.014G164000, Potri.018G064300, Potri.019G003400, Potri.001G388300, Potri.001G373700, Potri.010G093400, Potri.001G383600, Potri.010G084200, Potri.016G136800, Potri.003G065700, Potri.005G222800, Potri.009G005200, Potri.014G085200, Potri.008G175600, Potri.010G190100, Potri.007G022100, Potri.001G445200, Potri.003G008200, Potri.001G283200, Potri.016G012700, Potri.001G461700, Potri.003G115600, Potri.005G171100, Potri.008G054200, Potri.001G302900,
Potri.018G014100, Potri.012G025500, Potri.003G070900, Potri.005G098000, Potri.002G109800, Potri.013G093100, Potri.015G062000, Potri.003G003900, Potri.018G030500, Potri.006G183800, Potri.016G103800, Potri.014G035500, Potri.015G143000, Potri.019G081800, Potri.010G070500, Potri.005G070200, Potri.001G453200, Potri.012G086800, Potri.008G209600, Potri.007G012300, Potri.001G411500, Potri.007G008400, Potri.006G135700, Potri.010G084800, Potri.014G113100,
Potri.005G258400, Potri.002G051300, Potri.010G217900, Potri.014G128200, Potri.010G154500, Potri.005G199800, Potri.001G393900, Potri.013G062600, Potri.010G156200, Potri.019G038100, Potri.015G017400, Potri.003G066300, Potri.012G105200, Potri.014G099400, Potri.011G054900, Potri.003G050700, Potri.017G072500, Potri.002G073200, Potri.019G003600, Potri.006G089800, Potri.005G048400, Potri.018G028800, Potri.006G140400, Potri.017G099500, Potri.008G111500,
Potri.006G048300, Potri.003G059400, Potri.002G187500, Potri.016G045400, Potri.005G088600, Potri.009G018100, Potri.010G096500, Potri.015G093800, Potri.005G110800, Potri.008G049200, Potri.003G219400, Potri.014G138100, Potri.010G052700, Potri.006G036800, Potri.010G116900, Potri.004G152000, Potri.002G091300, Potri.T055900, Potri.007G012200, Potri.017G036000, Potri.008G010500, Potri.006G146300, Potri.010G075100, Potri.014G024500, Potri.003G169400,
Potri.010G061200, Potri.004G035700, Potri.016G036800, Potri.002G147800, Potri.012G066700, Potri.T153000, Potri.015G092400, Potri.016G004000, Potri.002G167900, Potri.010G059700, Potri.004G141000, Potri.001G426600, Potri.001G181800, Potri.004G048000, Potri.003G065300, Potri.001G240400, Potri.006G202900, Potri.008G155400, Potri.001G385900, Potri.005G076700, Potri.007G066300, Potri.009G146600, Potri.003G006100, Potri.005G196700, Potri.009G144000,
Potri.004G174700, Potri.011G091700, Potri.019G053300, Potri.006G049600, Potri.013G032100, Potri.019G072200, Potri.015G141800, Potri.016G140600, Potri.T070300, Potri.003G059600, Potri.008G033400, Potri.016G143600, Potri.017G067700, Potri.018G012900, Potri.004G194000, Potri.005G142500, Potri.003G109200, Potri.013G130500, Potri.009G150100, Potri.010G070200, Potri.016G088700, Potri.001G218400, Potri.004G112500, Potri.010G224400, Potri.012G074500,
Potri.010G081500, Potri.004G066300, Potri.T070700, Potri.002G249900, Potri.010G121400, Potri.015G060900, Potri.016G143700, Potri.015G144800, Potri.001G448600, Potri.018G080300, Potri.005G177800, Potri.018G122600, Potri.002G256000, Potri.003G221900, Potri.006G212400, Potri.008G106600, Potri.014G132300, Potri.002G027300, Potri.001G322300, Potri.001G364000, Potri.004G174200, Potri.013G042400, Potri.012G097300, Potri.016G070900, Potri.006G184000,
Potri.012G121500, Potri.010G020400, Potri.001G025900, Potri.003G140400, Potri.014G071000, Potri.002G146600, Potri.018G012600, Potri.014G122400, Potri.007G004500, Potri.003G008400, Potri.001G136100, Potri.007G073900, Potri.008G022400, Potri.T070000, Potri.017G062400, Potri.001G466800, Potri.011G092300, Potri.002G154000, Potri.014G074100, Potri.006G122200, Potri.T047100, Potri.018G010700, Potri.017G111900, Potri.009G039300, Potri.004G091700,
Potri.010G236400, Potri.001G293600, Potri.017G088000, Potri.007G057100, Potri.010G060200, Potri.005G174900, Potri.017G059200, Potri.005G240400, Potri.001G431500, Potri.005G027900, Potri.018G118100, Potri.010G190900, Potri.007G120200, Potri.005G147400, Potri.009G027500, Potri.001G418300, Potri.010G210600, Potri.003G064300, Potri.008G087500, Potri.T109100, Potri.015G110500, Potri.018G086400, Potri.015G045500, Potri.006G022700, Potri.001G068200,
Potri.011G163100, Potri.010G071600, Potri.007G141700, Potri.018G107300, Potri.001G336200, Potri.T085800, Potri.018G083600, Potri.009G021400, Potri.012G002300, Potri.012G024900, Potri.004G012700, Potri.012G096000, Potri.017G093100, Potri.019G070700, Potri.013G028400, Potri.002G050600, Potri.008G067300, Potri.017G154700, Potri.011G143300, Potri.013G161500, Potri.009G129900, Potri.014G135900, Potri.015G146400, Potri.T012900, Potri.017G138800,
Potri.015G082100, Potri.004G195200, Potri.019G003700, Potri.001G426700, Potri.013G081800, Potri.019G064600, Potri.008G122200, Potri.011G019700, Potri.T160200, Potri.001G049900, Potri.T055600, Potri.014G117600, Potri.018G043300, Potri.001G303600, Potri.001G314300, Potri.T046500, Potri.012G067100, Potri.001G318300, Potri.004G103300, Potri.006G207800, Potri.007G027200, Potri.019G123500, Potri.013G056400, Potri.002G002100, Potri.015G013600,
Potri.005G028900, Potri.012G015100, Potri.014G099000, Potri.006G100500, Potri.009G098300, Potri.002G250800, Potri.005G176300, Potri.001G303800, Potri.005G051900, Potri.013G026300, Potri.001G271200, Potri.005G188200, Potri.002G193900, Potri.001G187700, Potri.002G148200, Potri.010G029600, Potri.002G042400, Potri.002G049300, Potri.002G252600, Potri.003G061600, Potri.003G007600, Potri.011G136500, Potri.014G113400, Potri.009G107600, Potri.007G113400,
Potri.004G156300, Potri.001G469300, Potri.007G068200, Potri.008G175000, Potri.008G111600, Potri.015G116200, Potri.008G151200, Potri.013G135700, Potri.004G103200, Potri.019G003200, Potri.017G050000, Potri.001G324500, Potri.009G169800, Potri.002G091600, Potri.013G065100, Potri.001G220500, Potri.001G127800, Potri.012G079200, Potri.006G245700, Potri.013G117000, Potri.010G090900, Potri.001G226500, Potri.005G148600, Potri.011G014000, Potri.001G458200,
Potri.011G040800, Potri.T132900, Potri.012G138700, Potri.003G119800, Potri.005G183900, Potri.T068200, Potri.004G072500, Potri.015G114900, Potri.T178900, Potri.003G191500, Potri.019G075100, Potri.012G047000, Potri.012G075100, Potri.010G172300, Potri.003G191700, Potri.003G089100, Potri.013G095900, Potri.011G117100, Potri.005G059800, Potri.011G130000, Potri.004G083400, Potri.003G136400, Potri.008G152200, Potri.009G101000, Potri.002G247600,
Potri.018G079900, Potri.002G053400, Potri.006G232600, Potri.018G017300, Potri.001G099500, Potri.008G190300, Potri.008G010700, Potri.013G078400, Potri.001G319900, Potri.005G238300, Potri.017G128600, Potri.017G116300, Potri.003G172400, Potri.018G105200, Potri.T085300, Potri.016G089400, Potri.004G012500, Potri.T104100, Potri.004G176400, Potri.007G065600, Potri.010G249400, Potri.015G115100, Potri.014G132200, Potri.001G383100, Potri.011G005200,
Potri.018G105100, Potri.013G083500, Potri.006G077300, Potri.004G221400, Potri.001G372700, Potri.013G019700, Potri.009G049800, Potri.001G436100, Potri.002G182400, Potri.017G115500, Potri.005G250700, Potri.001G442800, Potri.013G013000, Potri.014G175100, Potri.018G133600, Potri.019G130500, Potri.008G030100, Potri.001G365500, Potri.002G108900, Potri.015G087500, Potri.017G054400, Potri.015G076700, Potri.014G069700, Potri.009G154900, Potri.016G017100,
Potri.018G079600, Potri.013G023700, Potri.004G139000, Potri.003G182500, Potri.T157100, Potri.006G066600, Potri.019G121800, Potri.005G133800, Potri.008G192100, Potri.007G119900, Potri.005G041200, Potri.017G057900, Potri.012G134800, Potri.014G067900, Potri.005G245200, Potri.015G103800, Potri.012G064700, Potri.017G041800, Potri.014G189700, Potri.008G184500, Potri.006G253000, Potri.008G029600, Potri.012G091200, Potri.013G004300, Potri.006G077000,
Potri.005G205300, Potri.003G223100, Potri.007G137800, Potri.016G085200, Potri.018G065200, Potri.005G151800, Potri.009G055100, Potri.010G059900, Potri.002G136200, Potri.013G021800, Potri.002G187400, Potri.002G157400, Potri.008G210200, Potri.001G156700, Potri.006G244700, Potri.002G254000, Potri.016G139200, Potri.005G021500, Potri.009G138200, Potri.005G041700, Potri.006G037900, Potri.003G198100, Potri.002G175100, Potri.008G215400, Potri.008G042500,
Potri.006G060700, Potri.004G193300, Potri.013G147400, Potri.006G051600, Potri.001G130000, Potri.010G088200, Potri.001G187800, Potri.001G211400, Potri.014G167100, Potri.002G259800, Potri.001G329200, Potri.004G042400, Potri.015G037300, Potri.001G189400, Potri.T056100, Potri.011G145100, Potri.002G112300, Potri.004G116900
